Cell wall biosynthesis in Atopobium vaginae PB189 T1 4
Subsystem of AGORA2 Atopobium vaginae PB189 T1 4, a genome-scale metabolic model of Atopobium vaginae PB189 T1 4, version 2.01. It holds 38 reactions and 18 genes.

reaction | equation | compartment | EC | gene rule | PMID
CDPGLYCGPT: CDP-glycerol polyglycerophosphate glycerophosphotransferase | N-Acetyl-beta-D-mannosaminyl-1,4-N-acetyl-D- glucosaminyldiphosphoundecaprenol + 45 CDPglycerol <-> 45 CMP + 45 H+ + Prenol-45n teichoic acid | cytosol | - | - | -
ALAPGPL: D-alanine-polyphosphoribitol ligase | 45 D-alanine + 45 ATP + Prenol-45n teichoic acid -> 45 AMP + 45 H2O + 45 Diphosphate + Prenol-45n teichoic acid-alanine substituted | cytosol | - | - | -
TECAAE: Teichoic acid D-alanine substituted export | Peptidoglycan polymer (n-1 subunits) + Prenol-45n teichoic acid-alanine substituted <-> glycerol teichoic acid (n=45), linked, D-ala substituted + Undecaprenyl phosphate | cytosol | - | unknown gene and HMPREF9248_RS06340 | -
ACGAMT: UDP-N-acetylglucosamine:undecaprenylphosphate N-acetylglucosamine -1-phosphate transferase | UDP-N-acetyl-alpha-D-glucosamine(2-) + Undecaprenyl phosphate -> UMP + Undecaprenyl diphospho N-acetyl-glucosamine | cytosol | 2.7.8.33 | HMPREF9248_RS01395 | -
TECA4S: Minor teichoic acid synthesis (n=30) | H2O + 30 UDP-N-acetyl-D-galactosamine(2-) + 30 UDPglucose <-> minor teichoic acid (acetylgalactosamine glucose phosphate, n=30) + 30 UDP + 30 UMP | cytosol | - | - | -
PAPPT2: phospho-N-acetylmuramoyl-pentapeptide-transferase (gamma-glutamate) | UDP-N-acetylmuramoyl-L-alanyl-gamma-D-glutamyl-L-lysyl-D-alanyl-D-alanine + Undecaprenyl phosphate -> Undecaprenyl-diphospho-N-acetylmuramoyl-L-alanyl-gamma-D-glutamyl-L-lysyl-D-alanyl-D-alanine + UMP | cytosol | 2.7.8.13 | HMPREF9248_RS02300 | -
UAGPT2: UDP-N-acetylglucosamine-N-acetylmuramyl-(pentapeptide)pyrophosphoryl-undecaprenol N-acetylglucosamine transferase | Undecaprenyl-diphospho-N-acetylmuramoyl-L-alanyl-gamma-D-glutamyl-L-lysyl-D-alanyl-D-alanine + UDP-N-acetyl-alpha-D-glucosamine(2-) -> H+ + Undecaprenyl-diphospho-N-acetylmuramoyl-(N-acetylglucosamine)-L-alanyl-gamma-D-glutamyl-L-lysyl-D-alanyl-D-alanine + UDP | cytosol | 2.4.1.227 | HMPREF9248_RS02315 | -
GLNSP2: glutamine synthetase (uaaGgla) | ATP + Ammonium + Undecaprenyl-diphospho-N-acetylmuramoyl-(N-acetylglucosamine)-L-alanyl-gamma-D-glutamyl-L-lysyl-D-alanyl-D-alanine -> ADP + H+ + phosphate + Undecaprenyl-diphospho-N-acetylmuramoyl-(N-acetylglucosamine)-L-alanyl-D-isoglutaminyl-L-lysyl-D-alanyl-D-alanine | cytosol | 6.3.1.2 | HMPREF9248_RS01220 | -
PAPPT3: phospho-N-acetylmuramoyl-pentapeptide-transferase (meso-2,6-diaminopimelate) | Undecaprenyl phosphate + UDP-N-acetylmuramoyl-L-alanyl-D-glutamyl-meso-2,6-diaminopimeloyl-D-alanyl-D-alanine -> Undecaprenyl-diphospho-N-acetylmuramoyl-L-alanyl-D-glutamyl-meso-2,6-diaminopimeloyl-D-alanyl-D-alanine + UMP | cytosol | 2.7.8.13 | HMPREF9248_RS02300 | -
UAGPT3: UDP-N-acetylglucosamine-N-acetylmuramyl-(pentapeptide)pyrophosphoryl-undecaprenol N-acetylglucosamine transferase | UDP-N-acetyl-alpha-D-glucosamine(2-) + Undecaprenyl-diphospho-N-acetylmuramoyl-L-alanyl-D-glutamyl-meso-2,6-diaminopimeloyl-D-alanyl-D-alanine -> H+ + Undecaprenyl-diphospho-N-acetylmuramoyl-(N-acetylglucosamine)-L-ala-D-glu-meso-2,6-diaminopimeloyl-D-ala-D-ala + UDP | cytosol | 2.4.1.227 | HMPREF9248_RS02315 | -
GLNSP3: glutamine synthetase (uaagmda) | ATP + Ammonium + Undecaprenyl-diphospho-N-acetylmuramoyl-(N-acetylglucosamine)-L-ala-D-glu-meso-2,6-diaminopimeloyl-D-ala-D-ala -> ADP + H+ + phosphate + Undecaprenyl-diphospho-N-acetylmuramoyl-(N-acetylglucosamine)-L-alanyl-D-glutaminyl-meso-2,6-diaminopimeloyl-D-alanyl-D-alanine | cytosol | 6.3.1.2 | HMPREF9248_RS01220 | -
PEPGLY: Peptidoglycan subunit synthesis | Peptidoglycan polymer (n-1 subunits) + H+ + Undecaprenyl-diphospho-N-acetylmuramoyl-(N-acetylglucosamine)-L-ala-D-glu-meso-2,6-diaminopimeloyl-D-ala-D-ala -> Peptidoglycan polymer (n subunits) + CO2 + Undecaprenyl diphosphate | cytosol | - | HMPREF9248_RS03515 | -
UDCPDP: undecaprenyl-diphosphatase | H2O + Undecaprenyl diphosphate -> H+ + phosphate + Undecaprenyl phosphate | cytosol | 3.6.1.27 | HMPREF9248_RS04425 | -
TECAGE: Teichoic acid glucose substituted export | Peptidoglycan polymer (n-1 subunits) + Prenol-45n teichoic acid-glucose substituted <-> glycerol teichoic acid (n=45), linked, glucose substituted + Undecaprenyl phosphate | cytosol | - | unknown gene and HMPREF9248_RS06340 | -
TECAUE: Teichoic acid unsubstituted export | Peptidoglycan polymer (n-1 subunits) + Prenol-45n teichoic acid <-> glycerol teichoic acid (n=45), linked, unsubstituted + Undecaprenyl phosphate | cytosol | - | unknown gene and HMPREF9248_RS06340 | -
PGPGT: Polyglycerol-phosphate alpha-glucosyltransferase | Prenol-45n teichoic acid + 45 UDPglucose <-> 45 H+ + Prenol-45n teichoic acid-glucose substituted + 45 UDP | cytosol | - | - | -
G1PACT: glucosamine-1-phosphate N-acetyltransferase | Acetyl-CoA + D-Glucosamine 1-phosphate -> N-Acetyl-D-glucosamine 1-phosphate + CoA + H+ | cytosol | 2.3.1.157 | HMPREF9248_RS04545 and HMPREF9248_RS04545 | -
GLNSP1: glutamine synthetase (uaaAgld) | ATP + Ammonium + Undecaprenyl-diphospho-N-acetylmuramoyl-(N-acetylglucosamine)-L-alanyl-D-glutamyl-L-lysyl-D-alanyl-D-alanine -> ADP + H+ + phosphate + Undecaprenyl-diphospho-N-acetylmuramoyl-(N-acetylglucosamine)-L-alanyl-D-glutaminyl-L-lysyl-D-alanyl-D-alanine | cytosol | 6.3.1.2 | HMPREF9248_RS01220 | -
HDG3PACT: Hexadecanoyl(palmitoyl)-glycerol-3-phosphate O-acyltransferase | Glycerol 3-phosphate + fa6coa,Iso-C16:0 CoA Isohexadecanoyl-CoA <-> 1-hexadecanoyl-sn-glycerol 3-phosphate + CoA | cytosol | - | HMPREF9248_RS05285 and HMPREF9248_RS00245 | -
PGAMT: phosphoglucosamine mutase | D-Glucosamine 1-phosphate <-> D-Glucosamine 6-phosphate | cytosol | 5.4.2.10 | HMPREF9248_RS04155 or HMPREF9248_RS03545 | -
SGAT: Stearoyl-glycerol-3-phosphate O-acyltransferase | Glycerol 3-phosphate + Stearoyl-CoA (n-C18:0CoA) -> 1-octadecanoyl-sn-glycerol 3-phosphate + CoA | cytosol | - | HMPREF9248_RS00245 and HMPREF9248_RS05285 | -
TDG3PACT: Tetradecanoyl-CoA(myristoyl)-glycerol-3-phosphate O-acyltransferase | Glycerol 3-phosphate + Tetradecanoyl-CoA (n-C14:0CoA) <-> 1-tetradecanoyl-sn-glycerol 3-phosphate + CoA | cytosol | - | HMPREF9248_RS00245 and HMPREF9248_RS05285 | -
TDPDRE: DTDP-4-Dehydrorhamnose 3, 5-Epimerase | dTDP-4-dehydro-6-deoxy-alpha-D-glucose(2-) -> dTDP-4-dehydro-6-deoxy-L-mannose(2-) | cytosol | 5.1.3.13 | HMPREF9248_RS05720 | -
TECA5S140: myristoyl-lipoteichoic acid synthesis (n=24), linked, N-acetylglucosamine substituted | Myristoyllipoteichoic acid (n=24), linked, unsubstituted + 24 UDP-N-acetyl-alpha-D-glucosamine(2-) <-> 24 H+ + Myristoyllipoteichoic acid (n=24), linked, N-acetyl-D-glucosamine + 24 UDP | cytosol | 2.7.8.- | HMPREF9248_RS01395 | -
TECA5S160: palmitoyl-lipoteichoic acid synthesis (n=24), linked, N-acetylglucosamine substituted | Palmitoyllipoteichoic acid (n=24), linked, unsubstituted + 24 UDP-N-acetyl-alpha-D-glucosamine(2-) <-> 24 H+ + Palmitoyllipoteichoic acid (n=24), linked, N-acetyl-D-glucosamine + 24 UDP | cytosol | 2.7.8.- | HMPREF9248_RS01395 | -
TECA5S180: stearoyl-lipoteichoic acid synthesis (n=24), linked, N-acetylglucosamine substituted | Stearoyllipoteichoic acid (n=24), linked, unsubstituted + 24 UDP-N-acetyl-alpha-D-glucosamine(2-) <-> 24 H+ + Stearoyllipoteichoic acid (n=24), linked, N-acetyl-D-glucosamine + 24 UDP | cytosol | 2.7.8.- | HMPREF9248_RS01395 | -
TECA5SAI15: anteisopentadecanoyl-lipoteichoic acid synthesis (n=24), linked, N-acetylglucosamine substituted | Anteisopentadecanoyllipoteichoic acid (n=24), linked, unsubstituted + 24 UDP-N-acetyl-alpha-D-glucosamine(2-) <-> Anteisopentadecanoyllipoteichoic acid (n=24), linked, N-acetyl-D-glucosamine + 24 H+ + 24 UDP | cytosol | 2.7.8.- | HMPREF9248_RS01395 | -
TECA5SAI17: anteisoheptadecanoyl-lipoteichoic acid synthesis (n=24), linked, N-acetylglucosamine substituted | Anteisoheptadecanoyllipoteichoic acid (n=24), linked, unsubstituted + 24 UDP-N-acetyl-alpha-D-glucosamine(2-) <-> Anteisoheptadecanoyllipoteichoic acid (n=24), linked, N-acetyl-D-glucosamine + 24 H+ + 24 UDP | cytosol | 2.7.8.- | HMPREF9248_RS01395 | -
TECA5SI14: isotetradecanoyl-lipoteichoic acid synthesis (n=24), linked, N-acetylglucosamine substituted | Isotetradecanoyllipoteichoic acid (n=24), linked, unsubstituted + 24 UDP-N-acetyl-alpha-D-glucosamine(2-) <-> 24 H+ + Isotetradecanoyllipoteichoic acid (n=24), linked, N-acetyl-D-glucosamine + 24 UDP | cytosol | 2.7.8.- | HMPREF9248_RS01395 | -
TECA5SI15: isopentadecanoyl-lipoteichoic acid synthesis (n=24), linked, N-acetylglucosamine substituted | Isopentadecanoyllipoteichoic acid (n=24), linked, unsubstituted + 24 UDP-N-acetyl-alpha-D-glucosamine(2-) <-> 24 H+ + Isopentadecanoyllipoteichoic acid (n=24), linked, N-acetyl-D-glucosamine + 24 UDP | cytosol | 2.7.8.- | HMPREF9248_RS01395 | -
TECA5SI16: isohexadecanoyl-lipoteichoic acid synthesis (n=24), linked, N-acetylglucosamine substituted | Isohexadecanoyllipoteichoic acid (n=24), linked, unsubstituted + 24 UDP-N-acetyl-alpha-D-glucosamine(2-) <-> 24 H+ + Isohexadecanoyllipoteichoic acid (n=24), linked, N-acetyl-D-glucosamine + 24 UDP | cytosol | 2.7.8.- | HMPREF9248_RS01395 | -
TECA5SI17: isoheptadecanoyl-lipoteichoic acid synthesis (n=24), linked, N-acetylglucosamine substituted | Isoheptadecanoyllipoteichoic acid (n=24), linked, unsubstituted + 24 UDP-N-acetyl-alpha-D-glucosamine(2-) <-> 24 H+ + Isoheptadecanoyllipoteichoic acid (n=24), linked, N-acetyl-D-glucosamine + 24 UDP | cytosol | 2.7.8.- | HMPREF9248_RS01395 | -
UAPGR: UDP-N-acetylenolpyruvoylglucosamine reductase | H+ + NADPH + UDP-N-acetyl-3-O-(1-carboxyvinyl)-D-glucosamine -> NADP+ + UDP-N-acetylmuramate | cytosol | 1.1.1.158 | HMPREF9248_RS04500 | -
UAMAS: UDP-N-acetylmuramoyl-L-alanine synthetase | L-alanine + ATP + UDP-N-acetylmuramate -> ADP + H+ + phosphate + UDP-N-acetylmuramoyl-L-alanine | cytosol | 6.3.2.8 | HMPREF9248_RS02320 | -
UAMAGS: UDP-N-acetylmuramoyl-L-alanyl-D-glutamate synthetase | ATP + D-Glutamate + UDP-N-acetylmuramoyl-L-alanine -> ADP + H+ + phosphate + UDP-N-acetylmuramoyl-L-alanyl-D-glutamate | cytosol | 6.3.2.9 | HMPREF9248_RS02305 | -
UAAGDS: UDP-N-acetylmuramoyl-L-alanyl-D-glutamyl-meso-2,6-diaminopimelate synthetase | meso-2,6-Diaminoheptanedioate + ATP + UDP-N-acetylmuramoyl-L-alanyl-D-glutamate -> ADP + H+ + phosphate + UDP-N-acetylmuramoyl-L-alanyl-D-gamma-glutamyl-meso-2,6-diaminopimelate | cytosol | 6.3.2.13 | HMPREF9248_RS00020 | -
UGMDDS: UDP-N-acetylmuramoyl-L-alanyl-D-glutamyl-meso-2,6-diaminopimeloyl-D-alanyl-D-alanine synthetase | D-Alanyl-D-alanine + ATP + UDP-N-acetylmuramoyl-L-alanyl-D-gamma-glutamyl-meso-2,6-diaminopimelate -> ADP + H+ + phosphate + UDP-N-acetylmuramoyl-L-alanyl-D-glutamyl-meso-2,6-diaminopimeloyl-D-alanyl-D-alanine | cytosol | 6.3.2.15 | - | -
UDCPDPS: Undecaprenyl diphosphate synthase | Farnesyl diphosphate + 8 Isopentenyl diphosphate -> 8 Diphosphate + Undecaprenyl diphosphate | cytosol | 2.5.1.31 | HMPREF9248_RS02765 | -